Pathway: Thiamine metabolism - Brevibacillus aydinogluensis
KEGG pathway bayd00730
Organism: Brevibacillus aydinogluensis (Prokaryotes > Bacteria > Bacilli > Brevibacillus)
The steps and any description are KEGG's general ones. This genome's genes are matched to them by orthology.
Only part of this genome's gene assignments is listed here.
Class: Metabolism > Metabolism of cofactors and vitamins

Thiamine salvage pathway, HMP/HET => TMP (module M00899, complete in this genome)
Step 1: 5-(2-Hydroxyethyl)-4-methylthiazole => 4-Methyl-5-(2-phosphooxyethyl)thiazole. ATP + 5-(2-Hydroxyethyl)-4-methylthiazole <=> ADP + 4-Methyl-5-(2-phosphooxyethyl)thiazole (R04448, EC 2.7.1.50). Catalysed by hydroxyethylthiazole kinase: BSPP4475_06125.
Step 2: New starting compound: 4-Amino-5-hydroxymethyl-2-methylpyrimidine => 4-Amino-2-methyl-5-(phosphooxymethyl)pyrimidine. ATP + 4-Amino-5-hydroxymethyl-2-methylpyrimidine <=> ADP + 4-Amino-2-methyl-5-(phosphooxymethyl)pyrimidine (R03471, EC 2.7.1.49). Catalysed by hydroxymethylpyrimidine/phosphomethylpyrimidine kinase: BSPP4475_12645.
Step 3: 4-Amino-2-methyl-5-(phosphooxymethyl)pyrimidine => 4-Amino-5-hydroxymethyl-2-methylpyrimidine diphosphate. ATP + 4-Amino-2-methyl-5-(phosphooxymethyl)pyrimidine <=> ADP + 4-Amino-5-hydroxymethyl-2-methylpyrimidine diphosphate (R04509, EC 2.7.4.7). Catalysed by hydroxymethylpyrimidine/phosphomethylpyrimidine kinase: BSPP4475_12645.
Step 4: 4-Amino-5-hydroxymethyl-2-methylpyrimidine diphosphate + 4-Methyl-5-(2-phosphooxyethyl)thiazole => Thiamin monophosphate. 4-Amino-5-hydroxymethyl-2-methylpyrimidine diphosphate + 4-Methyl-5-(2-phosphooxyethyl)thiazole <=> Diphosphate + Thiamin monophosphate (R03223, EC 2.5.1.3). Catalysed by thiamine-phosphate pyrophosphorylase: BSPP4475_09880.

Thiamine biosynthesis, prokaryotes, AIR (+ DXP/glycine) => TMP/TPP (module M00895, partly present)
Step 1: Sulfur-carrier protein => Adenylyl-[sulfur-carrier protein]. Reaction R07459.
Step 2: Adenylyl-[sulfur-carrier protein] => Thiocarboxy-[sulfur-carrier protein]. [Enzyme]-S-sulfanylcysteine + Adenylyl-[sulfur-carrier protein] + Reduced acceptor <=> AMP + Thiocarboxy-[sulfur-carrier protein] + [Enzyme]-cysteine + Acceptor (R07461, EC 2.8.1.4). Catalysed by tRNA uracil 4-sulfurtransferase: BSPP4475_05375.
Step 3: New starting compound: Glycine => Iminoglycine. Glycine + Oxygen <=> Iminoglycine + Hydrogen peroxide (R07463, EC 1.4.3.19). Catalysed by glycine oxidase: thiO (BSPP4475_08565), thiO (BSPP4475_17365).
Step 4: 1-Deoxy-D-xylulose 5-phosphate + Iminoglycine + Thiocarboxy-[sulfur-carrier protein] => 2-[(2R,5Z)-2-Carboxy-4-methylthiazol-5(2H)-ylidene]ethyl phosphate. 1-Deoxy-D-xylulose 5-phosphate + Iminoglycine + Thiocarboxy-[sulfur-carrier protein] <=> 2-[(2R,5Z)-2-Carboxy-4-methylthiazol-5(2H)-ylidene]ethyl phosphate + Sulfur-carrier protein + 2 H2O (R10247, EC 2.8.1.10). Catalysed by thiazole synthase: thiG (BSPP4475_10050).
Step 5: 2-[(2R,5Z)-2-Carboxy-4-methylthiazol-5(2H)-ylidene]ethyl phosphate <=> 2-(2-Carboxy-4-methylthiazol-5-yl)ethyl phosphate (R09977, EC 5.3.99.10). Catalysed by thiazole tautomerase (transcriptional regulator TenI): BSPP4475_09875.
Step 6: New starting compound: Aminoimidazole ribotide => 4-Amino-2-methyl-5-(phosphooxymethyl)pyrimidine. Aminoimidazole ribotide + S-Adenosyl-L-methionine <=> 4-Amino-2-methyl-5-(phosphooxymethyl)pyrimidine + 5'-Deoxyadenosine + L-Methionine + Formate + CO (R03472, EC 4.1.99.17). Catalysed by phosphomethylpyrimidine synthase: thiC (BSPP4475_07515).
Step 7: 4-Amino-2-methyl-5-(phosphooxymethyl)pyrimidine => 4-Amino-5-hydroxymethyl-2-methylpyrimidine diphosphate. Reaction R04509 (BSPP4475_12645), as in step 3 of module M00899.
Step 8: 4-Amino-5-hydroxymethyl-2-methylpyrimidine diphosphate + 2-(2-Carboxy-4-methylthiazol-5-yl)ethyl phosphate => Thiamin monophosphate. 4-Amino-5-hydroxymethyl-2-methylpyrimidine diphosphate + 2-(2-Carboxy-4-methylthiazol-5-yl)ethyl phosphate <=> Thiamin monophosphate + Diphosphate + CO2 (R10712, EC 2.5.1.3). Catalysed by thiamine-phosphate pyrophosphorylase: BSPP4475_09880.
Step 9: Thiamin monophosphate => Thiamin diphosphate. ATP + Thiamin monophosphate <=> ADP + Thiamin diphosphate (R00617, EC 2.7.4.16). Catalysed by thiamine-monophosphate kinase: thiL (BSPP4475_18545).

Further reactions
* Thiamin monophosphate => Thiamine. Thiamin monophosphate + H2O <=> Thiamine + Orthophosphate (R02135, EC 3.1.3.100). Catalysed by ribosome biogenesis GTPase / thiamine phosphate phosphatase: rsgA (BSPP4475_04400), rsgA (BSPP4475_07115).
* Thiamine => Thiamin diphosphate. ATP + Thiamine <=> AMP + Thiamin diphosphate (R00619, EC 2.7.6.2). Catalysed by thiamine pyrophosphokinase: BSPP4475_00730.
* Thiamin diphosphate => Thiamin monophosphate. Thiamin diphosphate + H2O <=> Thiamin monophosphate + Orthophosphate (R00615, EC 3.6.1.-). Catalysed by ribosome biogenesis GTPase / thiamine phosphate phosphatase: rsgA.
* Thiamin diphosphate => Thiamin triphosphate. Thiamin diphosphate + ADP <=> Thiamin triphosphate + AMP (R11319, EC 2.7.4.3). Catalysed by adenylate kinase: adk (BSPP4475_19525).
* Thiamine => 4-Amino-5-hydroxymethyl-2-methylpyrimidine + 5-(2-Hydroxyethyl)-4-methylthiazole. Thiamine + H2O <=> 4-Amino-5-hydroxymethyl-2-methylpyrimidine + 5-(2-Hydroxyethyl)-4-methylthiazole + H+ (R02133, EC 3.5.99.2). Catalysed by thiaminase (transcriptional activator TenA): tenA (BSPP4475_10060).
* 4-Amino-5-aminomethyl-2-methylpyrimidine => 4-Amino-5-hydroxymethyl-2-methylpyrimidine. 4-Amino-5-aminomethyl-2-methylpyrimidine + H2O <=> 4-Amino-5-hydroxymethyl-2-methylpyrimidine + Ammonia (R09993, EC 3.5.99.2). Catalysed by thiaminase (transcriptional activator TenA): tenA.
* [Enzyme]-cysteine + L-Cysteine => [Enzyme]-S-sulfanylcysteine. [Enzyme]-cysteine + L-Cysteine <=> [Enzyme]-S-sulfanylcysteine + L-Alanine (R07460, EC 2.8.1.7). Catalysed by cysteine desulfurase: BSPP4475_05370, BSPP4475_13605.

Modules complete in this genome
* Thiamine salvage pathway, HMP/HET => TMP (M00899)
